# Protein homeostasis > ubiquitin-proteasome system > membrane-associated protein degradation > lipid droplet-associated protein degradation (LDAD)

Organism: Avicennia marina
Source: MapMan bin assignment (PLAZA 5.0)

Protein homeostasis > ubiquitin-proteasome system > membrane-associated protein degradation > lipid droplet-associated protein degradation (LDAD) > substrate-to-CDC48 bridging factor (PUX10) (1):
MSTRG.2012

Identifier: 19.2.4.4
Parent bin: Protein homeostasis > ubiquitin-proteasome system > membrane-associated protein degradation
Child terms with annotated genes: Protein homeostasis > ubiquitin-proteasome system > membrane-associated protein degradation > lipid droplet-associated protein degradation (LDAD) > substrate-to-CDC48 bridging factor (PUX10) (1)
